MapMan bin: Protein modification > acetylation > NatC N-terminal acetylase complex > auxiliary component NAA35
Species: Zea mays
Database: MapMan bin assignment (MapMan store resource 537)
Identifier: 18.2.3.2
Parent bin: Protein modification > acetylation > NatC N-terminal acetylase complex

Genes assigned to this bin (1):
- Zm00001d052009
